One subsystem of EMBL GEMs Marinobacter salinus Hb8, a genome-scale metabolic model of Marinobacter salinus Hb8: 7 reactions and 7 genes.
The model file names no subsystems; reactions are grouped by the subsystem or pathway that their identifiers have in BiGG, VMH, KEGG or MetaCyc, so a group may be only a fragment of its pathway.

- FADH2 + O2 + 4-Hydroxyphenylacetate -> FAD + H2O + 3-4-Dihydroxyphenylacetate in the cytosol. 4 hydroxyphenylacetate 3 monooxygenase FADH2 (EC 1.14.14.9), no gene assigned.
- O2 + 3-4-Dihydroxyphenylacetate -> H+ + 2-Hydroxy-5-carboxymethylmuconate-Semialdehyde in the cytosol. 3 4 dihydroxyphenylacetate 2 3 dioxygenase (EC 1.13.11.15), encoded by WP_070964664.1.
- H2O + NAD+ + 2-Hydroxy-5-carboxymethylmuconate-Semialdehyde -> 2 H+ + NADH + 5-Carboxymethyl-2-hydroxymuconate in the cytosol. 4 carboxy 2 hydroxymuconate 6 semialdehyde dehydrogenase (EC 1.2.1.60), encoded by WP_070964676.1.
- 5-Carboxymethyl-2-hydroxymuconate -> 5-Carboxy-2-oxohept-3-enedioate in the cytosol. 5 carboxymethyl 2 hydroxymuconate delta isomerase (EC 5.3.3.10), encoded by WP_070964690.1.
- H+ + 5-Carboxy-2-oxohept-3-enedioate -> CO2 + 2-Hydroxyhepta-2-4-dienedioate in the cytosol. 5 carboxy 2 oxohept 3 enedioate decarboxylation, encoded by WP_070964679.1 or WP_070964682.1.
- H2O + 2-Hydroxyhepta-2-4-dienedioate -> 4-Hydroxy-2-ketopimelate in the cytosol. 2hh24dd hydratase, encoded by WP_070964687.1.
- 4-Hydroxy-2-ketopimelate -> Pyruvate + Succinic semialdehyde in the cytosol. 4h2kpi Lyase (EC 4.1.2.52), encoded by WP_070964684.1.

Genes: WP_070964687.1, WP_070964684.1, WP_070964676.1, WP_070964690.1, WP_070964664.1, WP_070964679.1, WP_070964682.1

Subsystem: 4 hydroxyphenylacetate catabolism